A KEGG organism pathway
Organism: Shouchella clausii (Prokaryotes > Bacteria > Bacilli > Shouchella)
Genes are placed on KEGG's reference pathway by orthology. The organism may not use every step.

[Reaction sequence 1 (genes listed for only part of it)]
1. CO2 + D-Ribulose 1,5-bisphosphate => 3-Phospho-D-glycerate. Reaction R00024. No gene is listed for this step.
2. 3-Phospho-D-glycerate => 3-Phospho-D-glyceroyl phosphate. ATP + 3-Phospho-D-glycerate <=> ADP + 3-Phospho-D-glyceroyl phosphate (R01512, EC 2.7.2.3). Catalysed by phosphoglycerate kinase: pgk (ABC3020).
3. 3-Phospho-D-glyceroyl phosphate => D-Glyceraldehyde 3-phosphate. D-Glyceraldehyde 3-phosphate + Orthophosphate + NAD+ <=> 3-Phospho-D-glyceroyl phosphate + NADH + H+ (R01061, EC 1.2.1.12, 1.2.1.59). Catalysed by glyceraldehyde 3-phosphate dehydrogenase (phosphorylating): gapA (ABC3021); glyceraldehyde-3-phosphate dehydrogenase (NAD(P)+) (phosphorylating): gapB (ABC2705). Alternatively: D-Glyceraldehyde 3-phosphate + Orthophosphate + NADP+ <=> 3-Phospho-D-glyceroyl phosphate + NADPH + H+ (R01063, EC 1.2.1.59). Catalysed by glyceraldehyde-3-phosphate dehydrogenase (NAD(P)+) (phosphorylating): gapB.
4. D-Glyceraldehyde 3-phosphate <=> Glycerone phosphate (R01015, EC 5.3.1.1). Catalysed by triosephosphate isomerase (TIM): tpi (ABC3019).
5. D-Glyceraldehyde 3-phosphate + Glycerone phosphate => D-Fructose 1,6-bisphosphate. D-Fructose 1,6-bisphosphate <=> Glycerone phosphate + D-Glyceraldehyde 3-phosphate (R01068, EC 4.1.2.13). Catalysed by fructose-bisphosphate aldolase, class II: ABC0445, ABC0858, ABC3505, fbaA (ABC3883).
6. D-Fructose 1,6-bisphosphate => D-Fructose 6-phosphate. D-Fructose 1,6-bisphosphate + H2O <=> D-Fructose 6-phosphate + Orthophosphate (R00762, EC 3.1.3.11). Catalysed by fructose-1,6-bisphosphatase II: ABC3608, ABC3880.
7. D-Fructose 6-phosphate + D-Glyceraldehyde 3-phosphate <=> D-Erythrose 4-phosphate + D-Xylulose 5-phosphate (R01067, EC 2.2.1.1). Catalysed by transketolase: ABC0948, ABC1106, tkt (ABC2164).
8. D-Erythrose 4-phosphate + Glycerone phosphate => Sedoheptulose 1,7-bisphosphate. Sedoheptulose 1,7-bisphosphate <=> Glycerone phosphate + D-Erythrose 4-phosphate (R01829, EC 4.1.2.13). Catalysed by fructose-bisphosphate aldolase, class II: ABC0445, ABC0858, ABC3505, fbaA.
9. From the product of step 7: D-Erythrose 4-phosphate + D-Fructose 6-phosphate => Sedoheptulose 7-phosphate + D-Glyceraldehyde 3-phosphate. Sedoheptulose 7-phosphate + D-Glyceraldehyde 3-phosphate <=> D-Erythrose 4-phosphate + D-Fructose 6-phosphate (R08575, EC 2.2.1.2). Catalysed by transaldolase: ABC3882.
10. From the product of step 8: Sedoheptulose 1,7-bisphosphate => Sedoheptulose 7-phosphate. Reaction R01845. No gene is listed for this step.
11. Sedoheptulose 7-phosphate + D-Glyceraldehyde 3-phosphate <=> D-Ribose 5-phosphate + D-Xylulose 5-phosphate (R01641, EC 2.2.1.1). Catalysed by transketolase: ABC0948, ABC1106, tkt.
12. D-Ribose 5-phosphate <=> D-Ribulose 5-phosphate (R01056, EC 5.3.1.6). Catalysed by ribose 5-phosphate isomerase A: ABC3353; ribose 5-phosphate isomerase B: ABC3611, ABC3865.
13. From the product of step 11: D-Xylulose 5-phosphate => D-Ribulose 5-phosphate. D-Ribulose 5-phosphate <=> D-Xylulose 5-phosphate (R01529, EC 5.1.3.1). Catalysed by ribulose-phosphate 3-epimerase: rpe (ABC2313).
14. D-Ribulose 5-phosphate => D-Ribulose 1,5-bisphosphate. Reaction R01523. No gene is listed for this step.

[Further reactions]
Oxaloacetate => (S)-Malate. (S)-Malate + NAD+ <=> Oxaloacetate + NADH + H+ (R00342, EC 1.1.1.37). Catalysed by malate dehydrogenase: mdh (ABC2713).
Oxaloacetate => Phosphoenolpyruvate. ATP + Oxaloacetate <=> ADP + Phosphoenolpyruvate + CO2 (R00341, EC 4.1.1.49). Catalysed by phosphoenolpyruvate carboxykinase (ATP): pckA (ABC2879).

This pathway is Carbon fixation in photosynthetic organisms - Shouchella clausii.
KEGG pathway bcl00710
Class: Metabolism > Energy metabolism
